F2
Organism: Homo sapiens
Modification: phosphorylation
Evidence: text mining, prediction, high-throughput screens or automatic expansion of pathway diagrams; not curated as such by hand; the effect may be indirect
Protein name: Prothrombin

Proteins and sites reported downstream:
- AKT1: Thr308 [BEL-Large-Corpus; PMID 17883592]; Ser473 [BEL-Large-Corpus; PMID 17883592]
- CDH5: Tyr658 [Sparser; PMID 25377089]; Tyr731 [Sparser; PMID 25377089]
- CEBPB: Thr235 [Sparser; PMID 28428115]
- CTTN: Tyr446 [REACH; PMID 27363897]
- DAB2: Ser723 [Sparser; PMID 33557943]
- EGFR: Tyr869 [REACH; PMID 19245830]; Tyr1092 [REACH; PMID 28819180]
- GSK3B: Ser9 [REACH, Sparser; PMID 14550568, 20016849]
- HSPB1: Ser15 [Sparser; PMID 16052527, 34516752]; Ser78 [Sparser; PMID 34516752]; Ser82 [Sparser; PMID 34516752]; Ser86 [Sparser; PMID 16052527]
- JUN: Ser63 [REACH; PMID 29902535]
- MAPK1: Thr185 [Sparser; PMID 12096712]; Tyr187 [Sparser; PMID 12096712]
- MAPKAPK2: Thr334 [Sparser; PMID 34516752]
- MSN: Thr558 [REACH, Sparser; PMID 10491398, 8537411, 9456324]
- MTOR: Ser2448 [Sparser; PMID 23291002]
- NCF1: Ser304 [Sparser; PMID 33691478]; Ser328 [Sparser; PMID 33691478]
- NFKBIA: Ser32 [Sparser; PMID 28428115]
- NOS3: Thr495 [REACH, Sparser; PMID 17651694, 35300809]; Ser1177 [REACH, Sparser; PMID 17466390, 18687367, 21741389, 35300809]; Ser1179 [REACH, Sparser; PMID 17210830, 17466390, 19064814]
- PAK1: Ser144 [Sparser; PMID 19359598]; Thr423 [Sparser; PMID 19359598]
- PFKP: Tyr64 [REACH; PMID 29677490]
- PFN1: Ser138 [Sparser; PMID 23000962]
- PLA2G4A: Ser505 [BEL-Large-Corpus, Sparser; PMID 12742226, 9468497]; Ser727 [BEL-Large-Corpus; PMID 9468497]
- PPP1R12A: Thr696 [REACH; PMID 11509551]; Thr853 [REACH; PMID 17651694]
- PRKCD: Tyr313 [Sparser; PMID 19591825, 30917487]
- PRKD1: Ser738 [Sparser; PMID 16814111]; Ser742 [REACH, Sparser; PMID 16814111]; Ser910 [Sparser; PMID 21527521]
- PTK2: Tyr397 [BEL-Large-Corpus, REACH, Sparser; PMID 18973762, 19917775, 21640127, 29969688]; Tyr576 [BEL-Large-Corpus, REACH, Sparser; PMID 18973762, 19917775, 21640127, 29969688]; Tyr925 [BEL-Large-Corpus, Sparser; PMID 18973762, 29969688]
- RELA: Ser536 [REACH; PMID 21670231, 31054328]
- RGS18: Ser49 [REACH; PMID 25405900]; Ser218 [REACH; PMID 25405900]
- SNAP23: Ser23 [REACH; PMID 12930825]; Thr24 [REACH; PMID 12930825]; Ser161 [REACH; PMID 12930825]
- SRC: Tyr419 [REACH, Sparser; PMID 32257395]; Tyr530 [REACH; PMID 21670231]
- VASP: Ser157 [REACH, RLIMS-P; PMID 16197368, 27746688]; Ser239 [REACH; PMID 27746688]